Cell cycle organisation > mitosis and meiosis > meiotic recombination > meiotic crossover > class I interference-sensitive crossover pathway > accessory protein (SPO22/ZIP4)
Vaccinium macrocarpon, MapMan bin assignment (PLAZA 5.0)

Identifier: 13.3.5.5.1.5
Parent bin: Cell cycle organisation > mitosis and meiosis > meiotic recombination > meiotic crossover > class I interference-sensitive crossover pathway

Genes assigned to this bin (1):
- vmacro02841
